Threonine and Lysine Metabolism in Loktanella pyoseonensis DSM 21424
Subsystem of EMBL GEMs Loktanella pyoseonensis DSM 21424, a genome-scale metabolic model of Loktanella pyoseonensis DSM 21424. It holds 12 reactions and 18 genes.
The model file names no subsystems; reactions are grouped by the subsystem or pathway that their identifiers have in BiGG, VMH, KEGG or MetaCyc, so a group may be only a fragment of its pathway.

1. Aspartate kinase, EC 2.7.2.4
   L-Aspartate + ATP <-> 4-Phospho-L-aspartate + ADP  (cytosol)
   Genes: WP_090111306.1

2. Aspartate-semialdehyde dehydrogenase, EC 1.2.1.11
   L-Aspartate 4-semialdehyde + NADP+ + Phosphate <-> 4-Phospho-L-aspartate + H+ + NADPH  (cytosol)
   Genes: WP_090111820.1

3. L-allo-threonine dehydrogenase, EC 1.1.1.381
   L-Allo-threonine + NADP+ <-> L-2-Amino-3-oxobutanoate + H+ + NADPH  (cytosol)
   Genes: WP_090109441.1 or WP_090110262.1 or WP_090110266.1

4. Homoserine dehydrogenase (NADPH), EC 1.1.1.3
   L-Homoserine + NADP+ <-> L-Aspartate 4-semialdehyde + H+ + NADPH  (cytosol)
   Genes: WP_090110782.1

5. Dihydrodipicolinate synthase
   L-Aspartate 4-semialdehyde + Pyruvate -> 2,3-Dihydrodipicolinate + H+ + 2 H2O  (cytosol)
   Genes: WP_090112272.1 or WP_090112382.1 or WP_090113446.1 or WP_090113526.1

6. Dihydrodipicolinate reductase (NADPH), EC 1.3.1.26
   2,3-Dihydrodipicolinate + H+ + NADPH -> NADP+ + 2,3,4,5-Tetrahydrodipicolinate  (cytosol)
   Genes: WP_090111645.1

7. Tetrahydrodipicolinate succinylase, EC 2.3.1.117
   H2O + Succinyl-CoA + 2,3,4,5-Tetrahydrodipicolinate -> CoA + N-Succinyl-2-L-amino-6-oxoheptanedioate  (cytosol)
   Genes: WP_090111776.1

8. Succinyldiaminopimelate transaminase, EC 2.6.1.17
   2-Oxoglutarate + N-Succinyl-LL-2,6-diaminoheptanedioate <-> L-Glutamate + N-Succinyl-2-L-amino-6-oxoheptanedioate  (cytosol)
   Genes: WP_090111596.1 or WP_090112969.1

9. Succinyl-diaminopimelate desuccinylase, EC 3.5.1.18
   H2O + N-Succinyl-LL-2,6-diaminoheptanedioate -> LL-2,6-Diaminoheptanedioate + Succinate  (cytosol)
   Genes: WP_090111784.1

10. Diaminopimelate epimerase, EC 5.1.1.7
   LL-2,6-Diaminoheptanedioate <-> Meso-2,6-Diaminoheptanedioate  (cytosol)
   Genes: WP_090112368.1

11. Diaminopimelate decarboxylase, EC 4.1.1.20
   Meso-2,6-Diaminoheptanedioate + H+ -> CO2 + L-Lysine  (cytosol)
   Genes: WP_090114696.1

12. Threonine synthase, EC 4.2.3.1
   H2O + O-Phospho-L-homoserine -> Phosphate + L-Threonine  (cytosol)
   Genes: WP_090111286.1

Genes: WP_090111820.1, WP_090111306.1, WP_090109441.1, WP_090110262.1, WP_090110266.1, WP_090114696.1, WP_090112368.1, WP_090111645.1, WP_090112272.1, WP_090112382.1, WP_090113446.1, WP_090113526.1, WP_090110782.1, WP_090111784.1, WP_090111596.1, WP_090112969.1, WP_090111776.1, WP_090111286.1